EMBL GEMs Paenibacillus rhizosphaerae FSL R5 0378: Inorganic Ion Transport and Metabolism
Organism: Paenibacillus rhizosphaerae FSL R5 0378
37 reactions and 25 genes.
The model file names no subsystems; reactions are grouped by the subsystem or pathway that their identifiers have in BiGG, VMH, KEGG or MetaCyc, so a group may be only a fragment of its pathway.

- 2 Aerobactin + Reduced riboflavin → 2 Aerobactin minus Fe3 + 2 Fe2+ + 2 H+ + Riboflavin in the cytosol. Aerobactin reductase, no gene assigned.
- Aerobactin minus Fe3 [cytosol] + H+ [periplasm] → H+ [cytosol] + Aerobactin minus Fe3 [periplasm]. Aerobactin secretion (to periplasm), no gene assigned.
- Calcium [cytosol] + H+ [periplasm] → H+ [cytosol] + Calcium [periplasm]. Calcium (Ca+2) transport out via proton antiport (periplasm), encoded by WP_076169918.1.
- H+ [cytosol] + 2 Chloride [periplasm] → 2 Chloride [cytosol] + H+ [periplasm]. Chloride transport out via proton antiport (2:1) (periplasm), no gene assigned.
- 4 Cu+ + 4 H+ + O2 → 4 Cu2+ + 2 H2O in the periplasm. Cuprous Oxidase (Cu+1) (EC 1.16.3), encoded by WP_076167566.1 or WP_076169089.1.
- Cu2+ [periplasm] → Cu2+ [cytosol]. Copper transport in via permease (no H+), encoded by WP_076175956.1.
- Reduced FMN + Isethionic acid + O2 → FMN + Glycolaldehyde + H+ + H2O + Sulfite in the cytosol. FMNH2-dependent monooxygenase (EC 1.14.14.5), encoded by WP_076168779.1 or WP_076174959.1.
- Reduced FMN + Methanesulfonate + O2 → Formaldehyde + FMN + H+ + H2O + Sulfite in the cytosol. FMNH2-dependent monooxygenase (methanesulfonate) (EC 1.14.14.5), encoded by WP_076168779.1 or WP_076174959.1.
- Ethanesulfonate + Reduced FMN + O2 → Acetaldehyde + FMN + H+ + H2O + Sulfite in the cytosol. FMNH2-dependent monooxygenase (ethanesulfonate), encoded by WP_076168779.1 or WP_076174959.1.
- Butanesulfonate + Reduced FMN + O2 → Butanal + FMN + H+ + H2O + Sulfite in the cytosol. FMNH2-dependent monooxygenase (butanesulfonate) (EC 1.14.14.5), encoded by WP_076168779.1 or WP_076174959.1.
- Reduced FMN + O2 + Sulfoacetate → FMN + Glyoxylate + H+ + H2O + Sulfite in the cytosol. FMNH2-dependent monooxygenase (sulfoacetate), encoded by WP_076168779.1 or WP_076174959.1.
- ATP [cytosol] + H2O [cytosol] + Fe2+ [periplasm] → ADP [cytosol] + Fe2+ [cytosol] + H+ [cytosol] + Phosphate [cytosol]. Iron (II) transport via ABC system (periplasm), encoded by WP_076173442.1 or WP_076174425.1.
- Fe2+ [periplasm] → Fe2+ [cytosol]. Iron (+2) transport in via permease (no H+), encoded by WP_076175956.1.
- 4 Fe2+ + 4 H+ + O2 → 4 Fe3+ + 2 H2O in the periplasm. Ferroxidase (EC 1.16.3.1), encoded by WP_076167566.1 or WP_076169089.1.
- ATP [cytosol] + H2O [cytosol] + Magnesium [periplasm] → ADP [cytosol] + H+ [cytosol] + Magnesium [cytosol] + Phosphate [cytosol]. Magnesium (Mg+2) ABC transporter (ubtake, periplasm) (EC 3.6.3.2), encoded by WP_076172979.1.
- ATP [cytosol] + H2O [cytosol] + Molybdate [periplasm] → ADP [cytosol] + H+ [cytosol] + Molybdate [cytosol] + Phosphate [cytosol]. Molybdate transport via ABC system (periplasm) (EC 3.6.3.29), encoded by WP_076172806.1 and WP_076172807.1 and WP_076172808.1 and WP_076173434.1.
- Sodium [cytosol] + H+ [periplasm] → H+ [cytosol] + Sodium [periplasm]. Sodium transport out via proton antiport (cytoplasm to periplasm), encoded by WP_076170279.1 or WP_076173019.1 or WP_076173921.1 or WP_076174060.1 or WP_084204075.1.
- Ammonium [periplasm] ⇌ Ammonium [cytosol]. Ammonia reversible transport (periplasm), spontaneous (no gene).
- Nickel [cytosol] + H+ [periplasm] → H+ [cytosol] + Nickel [periplasm]. Nickle (Ni+2) transport out via proton antiport (periplasm), encoded by WP_076167838.1.
- H+ [periplasm] + Nitrite [periplasm] ⇌ H+ [cytosol] + Nitrite [cytosol]. Nitrite transport in via proton symport, reversible (periplasm), encoded by WP_076165643.1.
- O2 [periplasm] ⇌ O2 [cytosol]. O2 transport via diffusion (periplasm), spontaneous (no gene).
- ATP [cytosol] + H2O [cytosol] + Salmochelin-S4-Fe-III [periplasm] → ADP [cytosol] + H+ [cytosol] + Phosphate [cytosol] + Salmochelin-S4-Fe-III [cytosol]. Salmochelin S4 Fe III transport via ABC system periplasm, no gene assigned.
- Reduced riboflavin + 2 Salmochelin-S4-Fe-III → 2 Fe2+ + 2 H+ + Riboflavin + 2 Salmochelin-S4 in the cytosol. Salmochelin S4 Fe III reduction Fe III unloading, no gene assigned.
- H+ [periplasm] + Salmochelin-S4 [periplasm] → H+ [cytosol] + Salmochelin-S4 [extracellular space]. Salmochelin S4 transport secretion periplasm, no gene assigned.
- ATP [cytosol] + H2O [cytosol] + Sulfate [periplasm] → ADP [cytosol] + H+ [cytosol] + Phosphate [cytosol] + Sulfate [cytosol]. Sulfate transport via ABC system (periplasm) (EC 3.6.3.25), encoded by (WP_076172806.1 and WP_076172807.1 and WP_076172808.1 and WP_076173434.1) or (WP_076173434.1 and WP_076173435.1 and WP_076173436.1 and WP_076173511.1).
- ATP [cytosol] + H2O [cytosol] + Thiosulfate [periplasm] → ADP [cytosol] + H+ [cytosol] + Phosphate [cytosol] + Thiosulfate [cytosol]. Thiosulfate transport via ABC system (periplasm) (EC 3.6.3.25), encoded by WP_076172806.1 and WP_076172807.1 and WP_076172808.1 and WP_076173434.1.
- Cadmium [cytosol] + H+ [periplasm] → H+ [cytosol] + Cadmium [periplasm]. Cadmium (Cd+2) transport out via proton antiport (periplasm), encoded by WP_076167838.1.
- Cadmium [periplasm] → Cadmium [cytosol]. Cadmium (+2) transport in via permease (no H+), encoded by WP_076175956.1.
- ATP [cytosol] + Co2+ [cytosol] + H2O [cytosol] → ADP [cytosol] + H+ [cytosol] + Phosphate [cytosol] + Co2+ [periplasm]. Cobalt (Co+2) ABC transporter (periplasm), encoded by WP_076176151.1.
- Co2+ [periplasm] → Co2+ [cytosol]. Cobalt transport in via permease (no H+), encoded by WP_076175956.1.
- Co2+ [cytosol] + H+ [periplasm] → H+ [cytosol] + Co2+ [periplasm]. Cobalt (Co+2) transport out via proton antiport (periplasm), encoded by WP_076167838.1.
- H+ [periplasm] + Potassium [periplasm] → H+ [cytosol] + Potassium [cytosol]. Potassium transport in via proton symport (periplasm), encoded by WP_076174073.1.
- Potassium [cytosol] + H+ [periplasm] → H+ [cytosol] + Potassium [periplasm]. Potassium transport out via proton antiport (periplasm), encoded by WP_076173019.1 or WP_076173921.1.
- Mn2+ [cytosol] + H+ [periplasm] → H+ [cytosol] + Mn2+ [periplasm]. Manganese (Mn+2) transport out via proton antiport (periplasm), encoded by WP_076167838.1.
- Mn2+ [periplasm] → Mn2+ [cytosol]. Manganese transport in via permease (no H+), encoded by WP_076175956.1.
- Zinc [cytosol] + H+ [periplasm] → H+ [cytosol] + Zinc [periplasm]. Zinc (Zn+2) transport out via proton antiport (periplasm), encoded by WP_076167838.1.
- Zinc [periplasm] → Zinc [cytosol]. Zinc transport in via permease (no H+), encoded by WP_076175956.1.

Genes: WP_076169918.1, WP_076167838.1, WP_076175956.1, WP_076176151.1, WP_076167566.1, WP_076169089.1, WP_076168779.1, WP_076174959.1, WP_076173442.1, WP_076174425.1, WP_076174073.1, WP_076173019.1, WP_076173921.1, WP_076172979.1, WP_076172806.1, WP_076172807.1, WP_076172808.1, WP_076173434.1, WP_076170279.1, WP_076174060.1, WP_084204075.1, WP_076165643.1, WP_076173435.1, WP_076173436.1, WP_076173511.1